A KEGG organism pathway
Organism: Nitrosomonas communis (Prokaryotes > Bacteria > Betaproteobacteria > Nitrosomonas)
Projected from a reference pathway through KEGG orthologs, so not all of it need apply to this organism.

## Interactions and regulation (reference wiring, genes placed by orthology)
  AAW31_15630 [glrK] activates AAW31_15640 [glrR] by phosphorylation.
  AAW31_00460 [crp] induces expression of AAW31_12925 [zur].

## Genes
  AAW31_05515: RNA-binding protein Hfq [K03666]
  AAW31_03095: anthranilate synthase component I [K01657; EC 4.1.3.27]
  AAW31_02800: anthranilate synthase component II [K01658; EC 4.1.3.27]
  AAW31_01795: phospho-2-dehydro-3-deoxyheptonate aldolase [K01626; EC 2.5.1.54]
  AAW31_15630: histidine kinase [K07711; EC 2.7.13.3]
  AAW31_15640: response regulator GlrR [K07715]
  AAW31_02695: flagellar transcriptional regulator FlhD [K02403]
  AAW31_02690: transcriptional regulator [K02402]
  AAW31_09935: hypothetical protein [K01999]
  AAW31_14970: beta-lactamase [K13075; EC 3.1.1.81]
  AAW31_03915: AMP-dependent synthetase [K01897; EC 6.2.1.3]
  AAW31_00460: Crp/Fnr family transcriptional regulator [K10914]
  AAW31_12925: Fur family transcriptional regulator [K09823]
  AAW31_16165: riboflavin biosynthesis protein RibD [K11752; EC 3.5.4.26, 1.1.1.193]
  AAW31_03375: transporter [K18139]
  AAW31_09415: hypothetical protein [K18139]
  AAW31_12780: transporter [K18139]
  AAW31_07465: peptide ABC transporter substrate-binding protein [K02035]
  AAW31_07460: peptide ABC transporter permease [K02033]
  AAW31_18195: peptide ABC transporter permease [K02034]
  AAW31_18200: ABC transporter ATP-binding protein [K02031]
  AAW31_01725: insertase [K03217]
  AAW31_01325: preprotein translocase subunit SecE [K03073]
  AAW31_03895: preprotein translocase subunit SecG [K03075]
  secY (AAW31_16600): preprotein translocase subunit SecY [K03076]
  AAW31_05350: preprotein translocase subunit YajC [K03210]
  secA (AAW31_05475): preprotein translocase subunit SecA [K03070; EC 7.4.2.8]
  AAW31_11770: cell division protein FtsY [K03110]
  AAW31_07505: preprotein translocase subunit SecB [K03071]
  AAW31_16015: signal recognition particle [K03106; EC 3.6.5.4]

The pathway described above: Quorum sensing - Nitrosomonas communis
KEGG pathway nco02024
Class: Cellular Processes > Cellular community - prokaryotes

Quorum sensing (QS) is a regulatory system that allows bacteria to share information about cell density and adjust gene expression accordingly. All QS bacteria produce and release chemical signal molecules called autoinducers (AIs) that increase in concentration as a function of cell density. The most commonly studied AIs belong to one of the following three categories: acylated homoserine lactones, also referred to as AI-1, used by Gram-negative bacteria; peptide signals, used by Gram-positive bacteria; and AI-2, used by both Gram-negative and Gram-positive bacteria. QS can be divided into at least 4 steps: production of AIs by the bacterial cell; release of AIs, either actively or passively, into the surrounding environment; recognition of AIs by specific receptors; and leading to changes in gene regulation once they exceed a threshold concentration. The processes controlled by QS include virulence, competence, conjugation, antibiotic production, motility, sporulation, and biofilm formation.
